A KEGG organism pathway
Organism: Alkalilimnicola ehrlichii (Prokaryotes > Bacteria > other Gammaproteobacteria > Alkalilimnicola)
Derived from the reference map by orthology, which does not show that the pathway is active here.

Interactions and regulation (reference wiring, genes placed by orthology):
  beta-Lactam antibiotics inhibits Mlg_2754 [mrcA], Mlg_0172 [mrdA], Mlg_2199 [ftsI] and the complex of Mlg_1187 [acrB]/Mlg_1408 [acrB] + Mlg_1409 [acrA]/Mlg_1186 [acrA]/Mlg_0883 [acrA] + Mlg_2639 [tolC] group (Mlg_2639 [tolC], Mlg_2145 [tolC], Mlg_0651 [tolC], Mlg_0943 [tolC], Mlg_1407 [oprM]).
  beta-Lactam antibiotics indirectly activates Mlg_2679 [ampG].
  Mlg_2679 [ampG] indirectly activates Mlg_1327 [nagZ].
  Mlg_1410 [nalD] represses expression of Mlg_1409 [acrA]/Mlg_1186 [acrA]/Mlg_0883 [acrA], Mlg_1187 [acrB]/Mlg_1408 [acrB] and Mlg_1407 [oprM].

Genes:
  Mlg_2679: major facilitator superfamily MFS_1 [K08218]
  Mlg_1327: Beta-N-acetylhexosaminidase [K01207; EC 3.2.1.52]
  Mlg_1410: transcriptional regulator, TetR family [K18135]
  Mlg_1409: efflux transporter, RND family, MFP subunit [K03585]
  Mlg_1186: efflux transporter, RND family, MFP subunit [K03585]
  Mlg_0883: efflux transporter, RND family, MFP subunit [K03585]
  Mlg_1187: acriflavin resistance protein [K18138]
  Mlg_1408: transporter, hydrophobe/amphiphile efflux-1 (HAE1) family [K18138]
  Mlg_1407: RND efflux system, outer membrane lipoprotein, NodT family [K18139]
  Mlg_2639: type I secretion outer membrane protein, TolC family [K12340]
  Mlg_2145: outer membrane efflux protein [K12340]
  Mlg_0651: outer membrane efflux protein [K12340]
  Mlg_0943: type I secretion outer membrane protein, TolC family [K12340]
  Mlg_2754: penicillin-binding protein, 1A family [K05366; EC 2.4.99.28, 3.4.16.4]
  Mlg_0172: peptidoglycan glycosyltransferase [K05515; EC 3.4.16.4]
  Mlg_2199: peptidoglycan synthetase FtsI [K03587; EC 3.4.16.4]

Name of this pathway: beta-Lactam resistance - Alkalilimnicola ehrlichii
KEGG pathway aeh01501
Class: Human Diseases > Drug resistance: antimicrobial
